Complex: Predicted complex FUT1-RTL9-UGT1A10-UGT1A7 and others
Organism: Homo sapiens
Complex Portal accession: CPX-12338

Components:
- UGT1A9 (UDP-glucuronosyltransferase 1A9, UniProt O60656)
- FUT1 (Galactoside alpha-(1,2)-fucosyltransferase 1, UniProt P19526)
- RTL9 (Retrotransposon Gag-like protein 9, UniProt Q8NET4)
- UGT1A7 (UDP-glucuronosyltransferase 1A7, UniProt Q9HAW7)
- UGT1A10 (UDP-glucuronosyltransferase 1A10, UniProt Q9HAW8)
- UGT1A8 (UDP-glucuronosyltransferase 1A8, UniProt Q9HAW9)

hu.MAP: huMAP3_12361.1
Evidence: machine learning method evidence used in automatic assertion (ECO:0008004)